Organism: Caldimicrobium thiodismutans TF1, genome GCF_001548275.1 (Thermodesulfobacteriota); 3 of 11 orthologous groups of one pathway present.

- SsnA, Cytosine deaminase (COG0402; EC 3.5.4.1): THC_RS00535 (WP_068511803.1, 444 aa), THC_RS01175 (WP_068512158.1, 408 aa)
- PyrR, Uracil phosphoribosyltransferase (COG2065; EC 2.4.2.9): THC_RS04415 (WP_068516641.1, 185 aa)
- NrdA, Ribonucleotide reductase alpha subunit (COG0209; EC 1.17.4.1): THC_RS01245 (WP_082706228.1, 609 aa)
Not found in this genome: Cdd (COG0295), Upp (COG0035), Udk (COG0572), DeoA (COG0213), NrdB (COG0208), Tdk (COG1435), Udp (COG2820), URH1 (COG1957)

Pathway or system: Pyrimidine salvage.
